DTMP biosynthesis via salvage pathway in Poecilia formosa

Class: Pyrimidine metabolism. Proteins placed by automatic annotation (unreviewed entries).

Sub-pathway: dTMP from thymine
Step 1 of 2: thymidine phosphorylase (EC 2.4.2.4); pyrimidine-nucleoside phosphorylase (EC 2.4.2.2). Genes: ENSPFOG00000012283.1 (A0A087Y2S0)
  thymidine + phosphate = 2-deoxy-alpha-D-ribose 1-phosphate + thymine [RHEA:16037]
